Vesicle trafficking > multi-pathway trafficking regulation > vesicle tethering > RAB-GTPase membrane association > RAB-GTPase geranylgeranyltransferase (RGT) complex > accessory subunit
Cucumis sativus, MapMan bin assignment (MapMan store resource 536)

Identifier: 22.5.2.4.1.3
Parent bin: Vesicle trafficking > multi-pathway trafficking regulation > vesicle tethering > RAB-GTPase membrane association > RAB-GTPase geranylgeranyltransferase (RGT) complex

Genes assigned to this bin (1):
- csav3_3g000260
